Peptidoglycan biosynthesis in Herpetosiphon aurantiacus DSM 785

Class: Cell wall biogenesis. Proteins placed by automatic annotation (unreviewed entries).

Member: UDP-N-acetylmuramate dehydrogenase (EC 1.3.1.98). Genes: murB (Haur_3507, A9B407)
  UDP-N-acetyl-alpha-D-muramate + NADP(+) = UDP-N-acetyl-3-O-(1-carboxyvinyl)-alpha-D-glucosamine + NADPH + H(+) [RHEA:12248]
Member: UDP-N-acetylmuramoyl-L-alanine--D-glutamate ligase (EC 6.3.2.9). Genes: murD (Haur_3514, A9B513)
  UDP-N-acetyl-alpha-D-muramoyl-L-alanine + D-glutamate + ATP = UDP-N-acetyl-alpha-D-muramoyl-L-alanyl-D-glutamate + ADP + phosphate + H(+) [RHEA:16429]
Member: UDP-N-acetylglucosamine 1-carboxyvinyltransferase (EC 2.5.1.7). Genes: murA (Haur_0837, A9AXS1)
  phosphoenolpyruvate + UDP-N-acetyl-alpha-D-glucosamine = UDP-N-acetyl-3-O-(1-carboxyvinyl)-alpha-D-glucosamine + phosphate [RHEA:18681]
Member: UDP-N-acetylmuramate--L-alanine ligase (EC 6.3.2.8). Genes: murC (Haur_3509, A9B409)
  UDP-N-acetyl-alpha-D-muramate + L-alanine + ATP = UDP-N-acetyl-alpha-D-muramoyl-L-alanine + ADP + phosphate + H(+) [RHEA:23372]
Member: UDP-N-acetylmuramoyl-tripeptide--D-alanyl-D-alanine ligase (EC 6.3.2.10). Genes: murF (Haur_3516, A9B515)
  D-alanyl-D-alanine + UDP-N-acetyl-alpha-D-muramoyl-L-alanyl-gamma-D-glutamyl-meso-2,6-diaminopimelate + ATP = UDP-N-acetyl-alpha-D-muramoyl-L-alanyl-gamma-D-glutamyl-meso-2,6-diaminopimeloyl-D-alanyl-D-alanine + ADP + phosphate + H(+) [RHEA:28374]
Member: UDP-N-acetylmuramoyl-tripeptide--D-alanyl-D-alanine ligase (EC 6.3.2.10); alanine racemase (EC 5.1.1.1). Genes: murF (Haur_4765, A9B246)
  D-alanyl-D-alanine + UDP-N-acetyl-alpha-D-muramoyl-L-alanyl-gamma-D-glutamyl-meso-2,6-diaminopimelate + ATP = UDP-N-acetyl-alpha-D-muramoyl-L-alanyl-gamma-D-glutamyl-meso-2,6-diaminopimeloyl-D-alanyl-D-alanine + ADP + phosphate + H(+) [RHEA:28374]
  L-alanine = D-alanine [RHEA:20249]
Member: phospho-N-acetylmuramoyl-pentapeptide-transferase (EC 2.7.8.13). Genes: mraY (Haur_3515, A9B514)
  UDP-N-acetyl-alpha-D-muramoyl-L-alanyl-gamma-D-glutamyl-meso-2,6-diaminopimeloyl-D-alanyl-D-alanine + di-trans,octa-cis-undecaprenyl phosphate = di-trans,octa-cis-undecaprenyl diphospho-N-acetyl-alpha-D-muramoyl-L-alanyl-D-glutamyl-meso-2,6-diaminopimeloyl-D-alanyl-D-alanine + UMP [RHEA:28386]
Member: lipid II isoglutaminyl synthase (glutamine-hydrolyzing) (EC 6.3.5.13); glutaminase (EC 3.5.1.2). Genes: gatD (Haur_2612, A9B0E1)
  beta-D-GlcNAc-(1->4)-Mur2Ac(oyl-L-Ala-gamma-D-Glu-L-Lys-D-Ala-D-Ala)-di-trans,octa-cis-undecaprenyl diphosphate + L-glutamine + ATP + H2O = beta-D-GlcNAc-(1->4)-Mur2Ac(oyl-L-Ala-D-isoglutaminyl-L-Lys-D-Ala-D-Ala)-di-trans,octa-cis-undecaprenyl diphosphate + L-glutamate + ADP + phosphate + H(+) [RHEA:57928]
  L-glutamine + H2O = L-glutamate + NH4(+) [RHEA:15889]
Member: lipid II isoglutaminyl synthase (glutamine-hydrolyzing) (EC 6.3.5.13). Genes: murT (Haur_3614, A9B639)
  beta-D-GlcNAc-(1->4)-Mur2Ac(oyl-L-Ala-gamma-D-Glu-L-Lys-D-Ala-D-Ala)-di-trans,octa-cis-undecaprenyl diphosphate + L-glutamine + ATP + H2O = beta-D-GlcNAc-(1->4)-Mur2Ac(oyl-L-Ala-D-isoglutaminyl-L-Lys-D-Ala-D-Ala)-di-trans,octa-cis-undecaprenyl diphosphate + L-glutamate + ADP + phosphate + H(+) [RHEA:57928]
  beta-D-GlcNAc-(1->4)-Mur2Ac(oyl-L-Ala-gamma-D-Glu-L-Lys-D-Ala-D-Ala)-di-trans,octa-cis-undecaprenyl diphosphate + ATP = beta-D-GlcNAc-(1->4)-Mur2Ac(oyl-L-Ala-gamma-D-O-P-Glu-L-Lys-D-Ala-D-Ala)-di-trans,octa-cis-undecaprenyl diphosphate + ADP [RHEA:59488]
  beta-D-GlcNAc-(1->4)-Mur2Ac(oyl-L-Ala-gamma-D-O-P-Glu-L-Lys-D-Ala-D-Ala)-di-trans,octa-cis-undecaprenyl diphosphate + NH4(+) = beta-D-GlcNAc-(1->4)-Mur2Ac(oyl-L-Ala-D-isoglutaminyl-L-Lys-D-Ala-D-Ala)-di-trans,octa-cis-undecaprenyl diphosphate + phosphate + H(+) [RHEA:57932]
Other members. Genes: Haur_4618 (A9B0N1), murE (Haur_0084, A9B5B1), murJ (Haur_0291, A9B7H0)
